A KEGG organism pathway
Organism: Phoxinus phoxinus (Eurasian minnow)
The steps and any description are KEGG's general ones. This genome's genes are matched to them by orthology.
Only part of this genome's gene assignments is listed here.

## Reactions
- (GlcA)2 (GlcN)1 (GlcNAc)1 (LIdoA)1 (S)3 => (GlcA)2 (GlcN)1 (GlcNAc)1 (S)3. G13035 + H2O <=> G13036 + L-Iduronic acid (R07813, EC 3.2.1.76). Catalysed by L-iduronidase: idua (306994865).
- (GlcA)2 (GlcN)1 (GlcNAc)1 (S)2 => (GlcA)2 (GlcNAc)2 (S)2. Acetyl-CoA + G13037 <=> CoA + G13038 (R07815, EC 2.3.1.78). Catalysed by heparan-alpha-glucosaminide N-acetyltransferase: hgsnat (307000831), LOC307009941 (307009941).
- (GalNAc)2 (GlcA)1 (LIdoA)1 (S)2 => (GalNAc)2 (GlcA)1 (S)2. G13042 + H2O <=> G12336 + L-Iduronic acid (R07822, EC 3.2.1.76). Catalysed by L-iduronidase: idua.

Name of this pathway: Glycosaminoglycan degradation - Phoxinus phoxinus (Eurasian minnow)
KEGG pathway pphx00531
Class: Metabolism > Glycan biosynthesis and metabolism
